Pathway: alpha-Linolenic acid metabolism - Arenibacter algicola
KEGG pathway aalg00592
Organism: Arenibacter algicola (Prokaryotes > Bacteria > Bacteroidota > Arenibacter)
Genes are placed on KEGG's reference pathway by orthology. The organism may not use every step.
Class: Metabolism > Lipid metabolism

Reactions:
* OPC8-CoA => trans-2-Enoyl-OPC8-CoA. OPC8-CoA + FAD <=> trans-2-Enoyl-OPC8-CoA + FADH2 (R07888, EC 1.3.3.6). Catalysed by acyl-CoA oxidase: AREALGSMS7_02280.
* 3-Oxo-OPC8-CoA => OPC6-CoA. OPC6-CoA + Acetyl-CoA <=> CoA + 3-Oxo-OPC8-CoA (R07891, EC 2.3.1.16). Catalysed by acetyl-CoA acyltransferase: fadA (AREALGSMS7_04484).
* OPC6-CoA => trans-2-Enoyl-OPC6-CoA. OPC6-CoA + FAD <=> trans-2-Enoyl-OPC6-CoA + FADH2 (R07892, EC 1.3.3.6). Catalysed by acyl-CoA oxidase: AREALGSMS7_02280.
* 3-Oxo-OPC6-CoA => OPC4-CoA. OPC4-CoA + Acetyl-CoA <=> CoA + 3-Oxo-OPC6-CoA (R07895, EC 2.3.1.16). Catalysed by acetyl-CoA acyltransferase: fadA.
* OPC4-CoA => trans-2-Enoyl-OPC4-CoA. OPC4-CoA + FAD <=> trans-2-Enoyl-OPC4-CoA + FADH2 (R07896, EC 1.3.3.6). Catalysed by acyl-CoA oxidase: AREALGSMS7_02280.
* 3-Oxo-OPC4-CoA => (+)-7-Isojasmonic acid CoA. (+)-7-Isojasmonic acid CoA + Acetyl-CoA <=> CoA + 3-Oxo-OPC4-CoA (R07899, EC 2.3.1.16). Catalysed by acetyl-CoA acyltransferase: fadA.

Compounds on the reference map, across all species:
Phosphatidylcholine; (9S,13S,15Z)-12-Oxophyto-10,15-dienoate; (9Z,15Z)-(13S)-12,13-Epoxyoctadeca-9,11,15-trienoic acid; (9S,13S,15Z)-12-Oxo-10,11-dihydrophyto-15-enoate; 13(S)-HPOT; (9Z,12Z,15Z)-Octadecatrienoic acid; (-)-Jasmonic acid; 3-Hexenol; Methyl jasmonate; Stearidonic acid; Traumatic acid; Traumatin; 3-Hexenal; 12-Oxo-9(Z)-dodecenoic acid; 13(S)-HOT; (+)-7-Isojasmonic acid; (+)-7-Isomethyljasmonate; Etherolenic acid; Colnelenic acid; 9(S)-HPOT; 9-Oxononanoic acid; 3,6-Nonadienal; 9,10-EOT; 10-OPDA; 9(S)-HOT; OPC8-CoA; trans-2-Enoyl-OPC8-CoA; 3-Oxo-OPC8-CoA; OPC6-CoA; trans-2-Enoyl-OPC6-CoA; 3-Oxo-OPC6-CoA; OPC4-CoA; trans-2-Enoyl-OPC4-CoA; 3-Oxo-OPC4-CoA; (+)-7-Isojasmonic acid CoA; 2(R)-HPOT; 2(R)-HOT; Heptadecatrienal; Norlinolenic acid; Volicitin; 17-Hydroxylinolenic acid; (3Z)-Hex-3-en-1-yl acetate; 9-Hydroxy-12-oxo-10(E),15(Z)-octadecadienoic acid; 9-Hydroxy-12-oxo-15(Z)-octadecenoic acid
